Organism: Zea mays NC358
Source: MaizeGDB_E2P2_NC358 E2P2 pathway table (computationally predicted pathway/genome database)
The source copy stores no step order; order and directions below are inferred from shared metabolites.

Steps:
1. 2 H2O + UTP => 2 H+ + 2 phosphate + UMP (EC 3.6.1.5)
   enzyme: apyrase, encoded by Zm00037ab016010, Zm00037ab016220, Zm00037ab023690, Zm00037ab041370, Zm00037ab044450, Zm00037ab060260, Zm00037ab111430, Zm00037ab112620, Zm00037ab126690, Zm00037ab157640, Zm00037ab169160, Zm00037ab183110, Zm00037ab197620, Zm00037ab197630, Zm00037ab197640, Zm00037ab197650, Zm00037ab244110, Zm00037ab247280, Zm00037ab294450, Zm00037ab334940, Zm00037ab395600, Zm00037ab409230
2. UMP + H2O => uridine + phosphate (EC 3.1.3.5)
   enzyme: 5'-nucleotidase, encoded by Zm00037ab059270, Zm00037ab156150, Zm00037ab220670, Zm00037ab307120, Zm00037ab317740, Zm00037ab337990, Zm00037ab365570
3. ATP + UTP + L-glutamine + H2O => 2 H+ + ADP + phosphate + CTP + L-glutamate (EC 6.3.4.2)
   enzyme: CTP synthase (glutamine hydrolyzing), encoded by Zm00037ab137690, Zm00037ab159040, Zm00037ab162810, Zm00037ab300780, Zm00037ab348070, Zm00037ab362510, Zm00037ab363570
4. CMP + H2O => cytidine + phosphate (EC 3.1.3.91, 3.1.3.5)
   enzyme: 7-methylguanosine nucleotidase, encoded by Zm00037ab220670

Genes (36): Zm00037ab016010, Zm00037ab016220, Zm00037ab023690, Zm00037ab041370, Zm00037ab044450, Zm00037ab060260, Zm00037ab111430, Zm00037ab112620, Zm00037ab126690, Zm00037ab157640, Zm00037ab169160, Zm00037ab183110, Zm00037ab197620, Zm00037ab197630, Zm00037ab197640, Zm00037ab197650, Zm00037ab244110, Zm00037ab247280, Zm00037ab294450, Zm00037ab334940, Zm00037ab395600, Zm00037ab409230, Zm00037ab059270, Zm00037ab156150, Zm00037ab220670, Zm00037ab307120, Zm00037ab317740, Zm00037ab337990, Zm00037ab365570, Zm00037ab137690, Zm00037ab159040, Zm00037ab162810, Zm00037ab300780, Zm00037ab348070, Zm00037ab362510, Zm00037ab363570

This is the pathway UTP and CTP dephosphorylation I

Identifier: PWY-7185
Synonyms: pyrimidine nucleotides dephosphorylation
Pathway class: UTP and CTP Dephosphorylation
Linked pathways: UTP -> superpathway of pyrimidine ribonucleotides de novo biosynthesis
Evidence in the reference record: computational

Summary (from the reference record of this pathway):
General Background The de novo pathway of pyrimidine nucleotide synthesis produces only the uridine ribonucleotide UMP. All other ribo- and deoxyribonucleotides have to be derived from that nucleotide. Neither UMP nor UDP can be directly converted to CMP or CDP, respectively. The only uridine-based nucleotide that can be converted to a cytidine-based nucleotide is the triphosphate form UTP. Thus the conversion of uridine-based nucleotides to cytidine-based nucleotides involves the phosphorylation of the de novo-synthesized UMP to UTP and its conversion to CTP (see UTP and CTP de novo biosynthesis). Since the mono- and diphosphate forms are essential for protein and lipid glycosylation reactions (for example, in compounds such as CDP-glycerol and CMP-3-deoxy-β-D-manno-octulosonate), nucleotide triphosphates need to be dephosphorylated to the mono- and diphosphate forms. There are many enzymes that catalyze phosphorylation, dephosphorylation, and amination of pyrimidine nucleotides, and these enzymes are often restricted to specific taxonomic groups. Thus, several pathway variants exist in MetaCyc to describe these transformations. About This Pathway This pathway is predicted to occur only in eukaryotes and thermophilic bacteria and archaea, since one of its key enzymes, EC 3.6.1.15, nucleoside-triphosphatase, is not present in mesophilic bacteria (note that in this pathway display, the reactions of this enzyme are actually labeled as [EC 3.6.1.5]). This enzyme removes the terminal phosphate group from nucleoside triphosphates, generating the corresponding diphophates. Even though the enzymes EC 6.3.4.2, CTP synthase (glutamine hydrolysing), CTP synthase, and EC 3.1.3.5, 5′-nucleotidase, 5′-nucleotidase, have not been studied in plants at this time, they are predicted to function in them [PMID 16669783].
